Sphingolipid metabolism in Rhynchosporium graminicola

Class: Lipid metabolism. Proteins placed by automatic annotation (unreviewed entries).

Member: sphingolipid 4-desaturase (EC 1.14.19.17). Genes: RCO7_04080 (A0A1E1LFF5)
  an N-acylsphinganine + 2 Fe(II)-[cytochrome b5] + O2 + 2 H(+) = an N-acylsphing-4-enine + 2 Fe(III)-[cytochrome b5] + 2 H2O [RHEA:46544]
Other members. Genes: RCO7_02488 (A0A1E1JV34), RCO7_01865 (A0A1E1K3C7), RCO7_11330 (A0A1E1KY41)
